# Chromatin organisation > nucleosome remodeling > SWI/SNF chromatin remodeling complexes > plant-specific components > component G2481-1

Organism: Coffea canephora
Source: MapMan bin assignment (PLAZA 5.0)

Genes assigned to this bin (1):
- Cc08_g12310

Identifier: 12.4.1.3.2
Parent bin: Chromatin organisation > nucleosome remodeling > SWI/SNF chromatin remodeling complexes > plant-specific components
